# Coenzyme metabolism > chlorophyll metabolism > chlorophyll catabolism > chlorophyll b reductase complex > component NYC1

Organism: Digitaria exilis
Source: MapMan bin assignment (PLAZA 5.0)

Genes assigned to this bin (1):
- Dexi5A01G0001430

Identifier: 7.13.2.4.1
Parent bin: Coenzyme metabolism > chlorophyll metabolism > chlorophyll catabolism > chlorophyll b reductase complex
